Phenylacetate degradation in Streptomyces antimycoticus

Class: Aromatic compound metabolism. Proteins placed by automatic annotation (unreviewed entries).

Member: phenylacetate--CoA ligase (EC 6.2.1.30). Genes: SANT12839_083530 (A0A4D4KE64)
  2-phenylacetate + ATP + CoA = phenylacetyl-CoA + AMP + diphosphate [RHEA:20956]
